PIMREG: predicted functional interactions
Reactome functional interaction network. Organism: Homo sapiens.

PIMREG has a predicted functional interaction (classifier score) with AURKB (0.89), SPAG5 (0.91).